Biotin biosynthesis in Emticicia oligotrophica DSM 17448

Genome GCF_000263195.1 (Bacteroidota); 4 of 8 orthologous groups present.

- UbiE, Ubiquinone/menaquinone biosynthesis C-methylase UbiE/MenG (COG2226): EMTOL_RS00740 (WP_015027339.1, 266 aa), EMTOL_RS01365 (WP_015027467.1, 215 aa), EMTOL_RS07195 (WP_015028611.1, 267 aa), EMTOL_RS07365 (WP_015028645.1, 294 aa), EMTOL_RS08445 (WP_015028859.1, 247 aa), EMTOL_RS10920 (WP_041694072.1, 242 aa), EMTOL_RS11990 (WP_015029556.1, 241 aa), EMTOL_RS12985 (WP_015029753.1, 256 aa), EMTOL_RS13215 (WP_015029800.1, 246 aa), EMTOL_RS17705 (WP_015030692.1, 250 aa)
- CypX, Cytochrome P450 (COG2124; EC 1.14.14.46): EMTOL_RS14555 (WP_015030068.1, 413 aa)
  a C2-C8-saturated long-chain fatty acyl-[ACP] + 2 reduced [flavodoxin] + 3 O2 = 6-carboxyhexanoyl-[ACP] + a fatty aldehyde + 2 oxidized [flavodoxin] + 3 H2O + 3 H(+)
- BioF, 7-keto-8-aminopelargonate synthetase (COG0156; EC 2.3.1.47): EMTOL_RS03415 (WP_015027870.1, 420 aa), EMTOL_RS03700 (WP_015027925.1, 404 aa), EMTOL_RS09055 (WP_015028975.1, 360 aa), EMTOL_RS15060 (WP_015030170.1, 395 aa), EMTOL_RS19615 (WP_015031071.1, 425 aa)
  6-carboxyhexanoyl-[ACP] + L-alanine + H(+) = (8S)-8-amino-7-oxononanoate + holo-[ACP] + CO2
- BirA2, Biotin-protein ligase (COG0340; EC 6.3.4.15): EMTOL_RS01425 (WP_015027479.1, 256 aa)
  biotin + L-lysyl-[protein] + ATP = N(6)-biotinyl-L-lysyl-[protein] + AMP + diphosphate + H(+)
Not found in this genome: BioW (COG1424), BioA (COG0161), BioD (COG0132), BioB (COG0502)
